Purine biosynthesis in Roseimaritima ulvae UC8

Genome GCF_008065135.1 (Planctomycetota); 17 of 20 orthologous groups present.

- PurF, Glutamine phosphoribosylpyrophosphate amidotransferase (COG0034; EC 2.4.2.14): UC8_RS02075 (WP_068137362.1, 535 aa)
- PurD, Phosphoribosylamine-glycine ligase (COG0151; EC 6.3.4.13): UC8_RS26070 (WP_068131337.1, 446 aa)
- PurN, Folate-dependent phosphoribosylglycinamide formyltransferase (COG0299; EC 2.1.2.2): UC8_RS15430 (WP_068131971.1, 196 aa)
- PurU, Formyltetrahydrofolate hydrolase (COG0788; EC 3.5.1.10): UC8_RS02550 (WP_068137945.1, 286 aa)
- PurL1, Phosphoribosylformylglycinamidine (FGAM) synthase, synthetase domain (COG0046; EC 6.3.5.3): UC8_RS21030 (WP_068136727.1, 982 aa)
- PurL2, Phosphoribosylformylglycinamidine (FGAM) synthase, glutamine amidotransferase domain (COG0047; EC 6.3.5.3): UC8_RS03460 (WP_068142822.1, 264 aa)
- PurS, Phosphoribosylformylglycinamidine (FGAM) synthase, PurS subunit (COG1828; EC 6.3.5.3): UC8_RS21030 (WP_068136727.1, 982 aa)
- PurM, Phosphoribosylaminoimidazole (AIR) synthetase (COG0150; EC 6.3.3.1): UC8_RS13220 (WP_068130579.1, 353 aa)
- PurK, Phosphoribosylaminoimidazole carboxylase (NCAIR synthetase) (COG0026; EC 6.3.4.18): UC8_RS04110 (WP_068140448.1, 385 aa)
- PurE, Phosphoribosylcarboxyaminoimidazole (NCAIR) mutase (COG0041; EC 5.4.99.18): UC8_RS04115 (WP_068140452.1, 168 aa)
- PurC, Phosphoribosylaminoimidazole-succinocarboxamide (SAICAR) synthase (COG0152; EC 6.3.2.6): UC8_RS27350 (WP_068129663.1, 293 aa)
- PurB, Adenylosuccinate lyase (COG0015; EC 4.3.2.2): UC8_RS18885 (WP_084425925.1, 475 aa)
- PurH, Phosphoribosylaminoimidazolecarboxamide formyltransferase (AICAR transformylase) (COG0138; EC 2.1.2.3): UC8_RS08345 (WP_068142071.1, 523 aa)
- PurA, Adenylosuccinate synthase (COG0104; EC 6.3.4.4): UC8_RS07970 (WP_068133239.1, 445 aa), UC8_RS23250 (WP_202908767.1, 440 aa)
- GuaB, IMP dehydrogenase/GMP reductase (COG0516; EC 1.1.1.205): UC8_RS18265 (WP_068137251.1, 496 aa)
- GuaA1, GMP synthase, glutamine amidotransferase domain (COG0518; EC 6.3.5.2): UC8_RS09590 (WP_068136414.1, 530 aa)
- GuaA2, GMP synthase, PP-ATPase domain/subunit (COG0519; EC 6.3.5.2): UC8_RS09590 (WP_068136414.1, 530 aa)
Not found in this genome: PurT (COG0027), PurP (COG1759), PurO (COG3363)
